Organism: Pyrococcus furiosus DSM 3638, genome GCF_000007305.1 (Euryarchaeota); 17 of 23 orthologous groups of one pathway present.

- AroGA, 3-deoxy-D-arabino-heptulosonate 7-phosphate (DAHP) synthase (COG2876; EC 2.5.1.54): PF_RS08535 (WP_011012836.1, 262 aa)
  D-erythrose 4-phosphate + phosphoenolpyruvate + H2O = 7-phospho-2-dehydro-3-deoxy-D-arabino-heptonate + phosphate
- AroB, 3-dehydroquinate synthetase (COG0337; EC 4.2.3.4): PF_RS08540 (WP_011012837.1, 335 aa)
  7-phospho-2-dehydro-3-deoxy-D-arabino-heptonate = 3-dehydroquinate + phosphate
- AroD, 3-dehydroquinate dehydratase (COG0710; EC 4.2.1.10): PF_RS08545 (WP_011012838.1, 217 aa)
  3-dehydroquinate = 3-dehydroshikimate + H2O
- AroE, Shikimate 5-dehydrogenase (COG0169; EC 1.1.1.25): PF_RS08550 (WP_011012839.1, 271 aa)
  shikimate + NADP(+) = 3-dehydroshikimate + NADPH + H(+)
- AroK2, Archaeal shikimate kinase (COG1685; EC 2.7.1.71): PF_RS08555 (WP_011012840.1, 273 aa)
  shikimate + ATP = 3-phosphoshikimate + ADP + H(+)
- AroA, 5-enolpyruvylshikimate-3-phosphate synthase (COG0128; EC 2.5.1.19): PF_RS08580 (WP_223208981.1, 406 aa)
  3-phosphoshikimate + phosphoenolpyruvate = 5-O-(1-carboxyvinyl)-3-phosphoshikimate + phosphate
- PheA, Chorismate mutase (COG1605; EC 5.4.99.5): PF_RS08590 (WP_011012847.1, 76 aa)
  chorismate = prephenate
- PheA2, Prephenate dehydratase (COG0077; EC 4.2.1.51): PF_RS01475 (WP_011011405.1, 266 aa)
  prephenate + H(+) = 3-phenylpyruvate + CO2 + H2O
- TyrA, Prephenate dehydrogenase (COG0287; EC 1.3.1.12): PF_RS11310 (WP_011012849.1, 148 aa), PF_RS11315 (WP_011012850.1, 107 aa)
  prephenate + NAD(+) = 3-(4-hydroxyphenyl)pyruvate + CO2 + NADH
- TrpE, Anthranilate/para-aminobenzoate synthases component I (COG0147): PF_RS08630 (WP_011012855.1, 432 aa)
- PabA, Anthranilate/para-aminobenzoate synthase component II (glutamine amidotransferase) (COG0512): PF_RS08625 (WP_011012854.1, 188 aa)
- TrpD, Anthranilate phosphoribosyltransferase glycosyltransferase domain (COG0547; EC 2.4.2.18): PF_RS08635 (WP_011012856.1, 324 aa)
  N-(5-phospho-beta-D-ribosyl)anthranilate + diphosphate = 5-phospho-alpha-D-ribose 1-diphosphate + anthranilate
- TrpF, Phosphoribosylanthranilate isomerase (COG0135; EC 5.3.1.24): PF_RS08620 (WP_011012853.1, 208 aa)
  N-(5-phospho-beta-D-ribosyl)anthranilate = 1-(2-carboxyphenylamino)-1-deoxy-D-ribulose 5-phosphate
- TrpC, Indole-3-glycerol phosphate synthase (COG0134; EC 4.1.1.48): PF_RS08640 (WP_011012857.1, 228 aa)
  1-(2-carboxyphenylamino)-1-deoxy-D-ribulose 5-phosphate + H(+) = (1S,2R)-1-C-(indol-3-yl)glycerol 3-phosphate + CO2 + H2O
- TrpA, Tryptophan synthase alpha chain (COG0159; EC 4.2.1.20): PF_RS08610 (WP_011012851.1, 248 aa)
  (1S,2R)-1-C-(indol-3-yl)glycerol 3-phosphate + L-serine = D-glyceraldehyde 3-phosphate + L-tryptophan + H2O
- TrpB, Tryptophan synthase beta chain (COG0133; EC 4.2.1.20): PF_RS08615 (WP_011012852.1, 388 aa)
  (1S,2R)-1-C-(indol-3-yl)glycerol 3-phosphate + L-serine = D-glyceraldehyde 3-phosphate + L-tryptophan + H2O
- TrpB2, Predicted alternative tryptophan synthase beta-subunit (paralog of TrpB) (COG1350; EC 4.2.1.20): PF_RS08020 (WP_011012738.1, 446 aa)
  (1S,2R)-1-C-(indol-3-yl)glycerol 3-phosphate + L-serine = D-glyceraldehyde 3-phosphate + L-tryptophan + H2O
Not found in this genome: AroG1 (COG0722), AroG2 (COG3200), AroQ (COG0757), AroK (COG0703), AroC (COG0082), AroH (COG4401)

Pathway or system: Aromatic amino acid biosynthesis.
